Organism: Rhodoferax koreensis. Proteins placed by automatic annotation (unreviewed entries).

Sub-pathway: isopentenyl diphosphate from 1-deoxy-D-xylulose 5-phosphate
Step 1 of 6: 1-deoxy-D-xylulose-5-phosphate reductoisomerase (EC 1.1.1.267). Genes: dxr (RD110_19780, A0A1P8JZI7)
  2-C-methyl-D-erythritol 4-phosphate + NADP(+) = 1-deoxy-D-xylulose 5-phosphate + NADPH + H(+) [RHEA:13717]
Step 2 of 6: 2-C-methyl-D-erythritol 4-phosphate cytidylyltransferase (EC 2.7.7.60). Genes: ispD (RD110_11950, A0A1P8JVP3)
  2-C-methyl-D-erythritol 4-phosphate + CTP + H(+) = 4-CDP-2-C-methyl-D-erythritol + diphosphate [RHEA:13429]
Step 3 of 6: 4-(cytidine 5'-diphospho)-2-C-methyl-D-erythritol kinase (EC 2.7.1.148). Genes: ispE (RD110_20840, A0A1P8K4A0)
  4-CDP-2-C-methyl-D-erythritol + ATP = 4-CDP-2-C-methyl-D-erythritol 2-phosphate + ADP + H(+) [RHEA:18437]
Step 4 of 6: 2-C-methyl-D-erythritol 2,4-cyclodiphosphate synthase (EC 4.6.1.12). Genes: ispF (RD110_11955, A0A1P8JVQ6)
  4-CDP-2-C-methyl-D-erythritol 2-phosphate = 2-C-methyl-D-erythritol 2,4-cyclic diphosphate + CMP [RHEA:23864]
Step 5 of 6: (E)-4-hydroxy-3-methylbut-2-enyl-diphosphate synthase (flavodoxin) (EC 1.17.7.3). Genes: ispG (RD110_18250, A0A1P8JYZ0)
  (2E)-4-hydroxy-3-methylbut-2-enyl diphosphate + oxidized [flavodoxin] + H2O + 2 H(+) = 2-C-methyl-D-erythritol 2,4-cyclic diphosphate + reduced [flavodoxin] [RHEA:43604]
Step 6 of 6: 4-hydroxy-3-methylbut-2-enyl diphosphate reductase (EC 1.17.7.4). Genes: ispH (RD110_07775, A0A1P8JTP8)
  dimethylallyl diphosphate + 2 oxidized [2Fe-2S]-[ferredoxin] + H2O = (2E)-4-hydroxy-3-methylbut-2-enyl diphosphate + 2 reduced [2Fe-2S]-[ferredoxin] + 2 H(+) [RHEA:24825]
  isopentenyl diphosphate + 2 oxidized [2Fe-2S]-[ferredoxin] + H2O = (2E)-4-hydroxy-3-methylbut-2-enyl diphosphate + 2 reduced [2Fe-2S]-[ferredoxin] + 2 H(+) [RHEA:24488]

Pathway: isopentenyl diphosphate biosynthesis via DXP pathway (isoprenoid biosynthesis) in Rhodoferax koreensis.
